Organism: Paenibacillus validus. Proteins placed by automatic annotation (unreviewed entries).

Other members. Genes: psd (GNP93_22815, A0A7X2ZEQ3)

Pathway: phosphatidylethanolamine biosynthesis (phospholipid metabolism) in Paenibacillus validus.
